Pathway: Nucleotide excision repair - Polymorphobacter sp. PAMC 29334
KEGG pathway poq03420
Organism: Polymorphobacter sp. PAMC 29334 (Prokaryotes > Bacteria > Alphaproteobacteria > Polymorphobacter)
Derived from the reference map by orthology, which does not show that the pathway is active here.
Only part of this genome's gene assignments is listed here.
Class: Genetic Information Processing > Replication and repair

Nucleotide excision repair (NER) is a mechanism to recognize and repair bulky DNA damage caused by compounds, environmental carcinogens, and exposure to UV-light. In humans hereditary defects in the NER pathway are linked to at least three diseases: xeroderma pigmentosum (XP), Cockayne syndrome (CS), and trichothiodystrophy (TTD). The repair of damaged DNA involves at least 30 polypeptides within two different sub-pathways of NER known as transcription-coupled repair (TCR-NER) and global genome repair (GGR-NER). TCR refers to the expedited repair of lesions located in the actively transcribed strand of genes by RNA polymerase II (RNAP II). In GGR-NER the first step of damage recognition involves XPC-hHR23B complex together with XPE complex (in prokaryotes, uvrAB complex). The following steps of GGR-NER and TCR-NER are similar.

Genes:
* ligA (KZX46_17285): DNA ligase (NAD+) [K01972; EC 6.5.1.2]
* polA (KZX46_10190): DNA polymerase I [K02335; EC 2.7.7.7]
* KZX46_17380: UvrD-helicase domain-containing protein [K03657; EC 5.6.2.4]
* KZX46_21710: ATP-dependent helicase [K03657; EC 5.6.2.4]
* uvrA (KZX46_14285): excinuclease ABC subunit A [K03701]
* uvrB (KZX46_16735): excinuclease ABC subunit B [K03702]
* uvrC (KZX46_16300): excinuclease ABC subunit C [K03703]
